Organism: Citrus clementina
Source: MapMan bin assignment (PLAZA 5.0)

Secondary modifications (1):
LOC18037982

Methylthioalkylmalate isomerase heterodimer (2):
LOC18032792, LOC18045793

Methylthioalkylmalate dehydrogenase (1):
- LOC18035857 (3-isopropylmalate dehydrogenase 2, chloroplastic)

Benzenic and indolic core structure (11):
LOC18044432, LOC18044681, LOC18033040, LOC18039227, LOC18044430, LOC18036175, LOC18045259, LOC18043917, LOC18044431, LOC18044680, LOC18036959

Gamma-glutamyl peptidase (2):
- LOC18035003 (gamma-glutamyl peptidase 5)
- LOC18053726 (gamma-glutamyl peptidase 3)

MapMan bin: Clade-specific metabolism > Brassicaceae > glucosinolate biosynthesis
Identifier: 30.1.1
Parent bin: Clade-specific metabolism > Brassicaceae
Child terms with annotated genes: Clade-specific metabolism > Brassicaceae > glucosinolate biosynthesis > secondary modifications (1); Clade-specific metabolism > Brassicaceae > glucosinolate biosynthesis > methylthioalkylmalate isomerase heterodimer (2); Clade-specific metabolism > Brassicaceae > glucosinolate biosynthesis > methylthioalkylmalate dehydrogenase (IPMDH) (1); Clade-specific metabolism > Brassicaceae > glucosinolate biosynthesis > benzenic and indolic core structure (11); Clade-specific metabolism > Brassicaceae > glucosinolate biosynthesis > gamma-glutamyl peptidase (2)
